Pathway: Glycosaminoglycan degradation - Mizuhopecten yessoensis (Yesso scallop)
KEGG pathway myi00531
Organism: Mizuhopecten yessoensis (Yesso scallop) (Eukaryotes > Animals > other Protostomes > Mollusks)
Projected from a reference pathway through KEGG orthologs, so not all of it need apply to this organism.
Class: Metabolism > Glycan biosynthesis and metabolism

Keratan sulfate degradation (module M00079, complete in this genome):
1. Keratan sulfate => (Gal)2 (GlcNAc)2 (S)3. Reaction R07805. No gene is listed for this step.
2. (Gal)2 (GlcNAc)2 (S)3 => (Gal)2 (GlcNAc)2 (S)2. G01945 + H2O <=> G01977 + Sulfate (R07806, EC 3.1.6.4). Catalysed by N-acetylgalactosamine-6-sulfatase: 110464777, 110467289.
3. (Gal)2 (GlcNAc)2 (S)2 => (Gal)1 (GlcNAc)2 (S)2. G01977 + H2O <=> G13073 + D-Galactose (R07807, EC 3.2.1.23). Catalysed by beta-galactosidase: 110454017, 110454023, 110454035.
4. (Gal)1 (GlcNAc)2 (S)2 => (Gal)1 (GlcNAc)2 (S)1. G13073 + H2O <=> G13074 + Sulfate (R07808, EC 3.1.6.14). Catalysed by N-acetylglucosamine-6-sulfatase: 110440675.
5. (Gal)1 (GlcNAc)2 (S)1 => (Gal)1 (GlcNAc)1 (S)1. G13074 + H2O <=> G01391 + N-Acetyl-D-glucosamine (R07809, EC 3.2.1.52). Catalysed by hexosaminidase: 110457488, 110457498, 110447823, 110464940, 110460050, 110451484, 110451485, 110445287, 110445288, 110446327, 110460862, 110462277, 110447083.
Alternative to steps 4-5: (Gal)1 (GlcNAc)2 (S)2 => (Gal)1 (GlcNAc)1 (S)1. G13073 + H2O <=> G01391 + N-Acetyl-D-glucosamine 6-sulfate (R07810, EC 3.2.1.52). Catalysed by hexosaminidase: 110457488, 110457498, 110447823, 110464940, 110460050, 110451484, 110451485, 110445287, 110445288, 110446327, 110460862, 110462277, 110447083.

Chondroitin sulfate degradation (module M00077, complete in this genome):
1. (GalNAc)2 (GlcA)1 (S)2 => (GalNAc)2 (GlcA)1 (S)1. G12336 + H2O <=> G13043 + Sulfate (R07823, EC 3.1.6.12). Catalysed by arylsulfatase B: 110459647, 110446197, 110446205, 110441366, 110453798, 110453799, 110464404, 110464405, 110464406, 110464407, 110464431, 110447882, 110447883, 110447887.
2. (GalNAc)2 (GlcA)1 (S)1 => DWA-2. G13043 + H2O <=> DWA-2 + N-Acetylgalactosamine (R07824, EC 3.2.1.35). Catalysed by hyaluronoglucosaminidase: 110450217.

Heparan sulfate degradation (module M00078, partly present):
1. Heparan sulfate <=> (GlcA)2 (GlcN)1 (GlcNAc)1 (LIdoA)1 (S)4. Heparan sulfate + H2O <=> Heparan sulfate + G13034 (R07811, EC 3.2.1.166). Catalysed by heparanase: 110448663.
2. (GlcA)2 (GlcN)1 (GlcNAc)1 (LIdoA)1 (S)4 => (GlcA)2 (GlcN)1 (GlcNAc)1 (LIdoA)1 (S)3. G13034 + H2O <=> G13035 + Sulfate (R07812, EC 3.1.6.13). Catalysed by iduronate 2-sulfatase: 110456562.
3. (GlcA)2 (GlcN)1 (GlcNAc)1 (LIdoA)1 (S)3 => (GlcA)2 (GlcN)1 (GlcNAc)1 (S)3. Reaction R07813. No gene is listed for this step.
4. (GlcA)2 (GlcN)1 (GlcNAc)1 (S)3 => (GlcA)2 (GlcN)1 (GlcNAc)1 (S)2. G13036 + H2O <=> G13037 + Sulfate (R07814, EC 3.10.1.1). Catalysed by N-sulfoglucosamine sulfohydrolase: 110448223.
5. (GlcA)2 (GlcN)1 (GlcNAc)1 (S)2 => (GlcA)2 (GlcNAc)2 (S)2. Acetyl-CoA + G13037 <=> CoA + G13038 (R07815, EC 2.3.1.78). Catalysed by heparan-alpha-glucosaminide N-acetyltransferase: 110448038, 110448229.
6. (GlcA)2 (GlcNAc)2 (S)2 => (GlcA)2 (GlcNAc)1 (S)2. G13038 + H2O <=> G13039 + N-Acetyl-D-glucosamine (R07816, EC 3.2.1.50). Catalysed by alpha-N-acetylglucosaminidase: 110441511, 110456875, 110456912.
7. (GlcA)2 (GlcNAc)1 (S)2 => (GlcA)2 (GlcNAc)1 (S)1. Reaction R07817. No gene is listed for this step.
8. (GlcA)2 (GlcNAc)1 (S)1 => (GlcA)1 (GlcNAc)1 (S)1. G13040 + H2O <=> G09660 + D-Glucuronate (R07818, EC 3.2.1.31). Catalysed by beta-glucuronidase: 110453327, 110464057.
9. (GlcA)1 (GlcNAc)1 (S)1 => (GlcA)1 (GlcNAc)1. G09660 + H2O <=> G02632 + Sulfate (R07819, EC 3.1.6.14). Catalysed by N-acetylglucosamine-6-sulfatase: 110440675.

Further reactions:
(GalNAc)2 (GlcA)1 (LIdoA)1 (S)3 => (GalNAc)2 (GlcA)1 (LIdoA)1 (S)2. G13041 + H2O <=> G13042 + Sulfate (R07821, EC 3.1.6.13). Catalysed by iduronate 2-sulfatase: 110456562.
(GalNAc)2 (GlcA)1 (S)2 => DWA-2. G12336 + H2O <=> DWA-2 + N-Acetylgalactosamine 4-sulfate (R07825, EC 3.2.1.35). Catalysed by hyaluronoglucosaminidase: 110450217.
Hyaluronic acid => (GlcA)2 (GlcNAc)2. Hyaluronic acid + H2O <=> Hyaluronic acid + G00526 (R10905, EC 3.2.1.35). Catalysed by hyaluronoglucosaminidase: 110450217.
(GlcA)2 (GlcNAc)2 => (GlcA)1 (GlcNAc)2. G00526 + H2O <=> G00711 + D-Glucuronate (R10830, EC 3.2.1.31). Catalysed by beta-glucuronidase: 110453327, 110464057.

Modules complete in this genome:
Chondroitin sulfate degradation (M00077)
Keratan sulfate degradation (M00079)
